Organism: Zea mays

Inferred computationally, by protein orthology, from the curated rice pathway; names of forms and residue numbers follow that pathway's proteins.

Steps, following the curated links (steps without a link are placed after those that make their inputs):

(1) Conversion of InsP3 into InsP4
Inputs: I(3,4,6)P3 + ATP
Outputs: I(3,4,5,6)P4 + ADP
Takes place in: cytosol
Catalysed by: ITPK, inositol-1,3,4-trisphosphate 5-kinase activity (EC 2.7.1.159)
Where:
  I(3,4,6)P3 = 1D-myo-inositol 3,4,6-trisphosphate
  I(3,4,5,6)P4 = 1D-myo-inositol 3,4,5,6-tetrakisphosphate(8-)
  ITPK = any of LOC100282992, LOC100282774, LOC100194132, LOC103627151, ITPK1, Zm00001d021170
Leads to: step 2

(2) Conversion of InsP4 into InsP5
Inputs: I(3,4,5,6)P4 + ATP
Outputs: I(1,3,4,5,6)P5 + ADP
Takes place in: cytosol
Catalysed by: ITPK, inositol-3,4,5,6-tetrakisphosphate 1-kinase activity (EC 2.7.1.134)
Where:
  I(1,3,4,5,6)P5 = myo-inositol 1,3,4,5,6-pentakisphosphate(10-)
Leads to: step 3

(3) Conversion of InsP5 to phytate
Inputs: I(1,3,4,5,6)P5 + ATP
Outputs: IP6 + ADP
Takes place in: cytosol
Catalysed by: LOC100280570, inositol-1,2,3,4,6-pentakisphosphate 5-kinase activity (EC 2.7.1.140)
Where:
  IP6 = myo-inositol hexakisphosphate(12-)

(4) Conversion of Glu-6P into Inositol-3P
Inputs: Glc6P
Outputs: I3P
Takes place in: cytosol
Catalysed by: Homologues of MIPS1, inositol-3-phosphate synthase activity (EC 5.5.1.4)
Where:
  Glc6P = D-glucopyranose 6-phosphate
  I3P = 1D-myo-inositol 3-phosphate
  Homologues of MIPS1 = any of LOC103638125, Zm00001d023601, LOC542540, LOC100037797
Leads to: step 5

(5) Conversion of Inositol-3P into InsP2
Inputs: I3P + ATP
Outputs: I(3,4)P2 + ADP
Takes place in: cytosol
Catalysed by: Homologues of 2-PGK, obsolete 2-phosphoglycerate kinase activity (EC 2.7.2)
Where:
  I(3,4)P2 = 1D-myo-inositol 3,4-bisphosphate
  Homologues of 2-PGK = any of LOC100279125, LOC100193323

(6) Conversion of Inositol-3P into Myo-Inositol
Inputs: I3P + H2O
Outputs: Ins + Pi
Takes place in: cytosol
Catalysed by: LOC100283131, inositol monophosphate 1-phosphatase activity (EC 3.1.3.25)
Where:
  Ins = myo-inositol

Participating genes (14): ITPK1, LOC100037797, LOC100193323, LOC100194132, LOC100279125, LOC100280570, LOC100282774, LOC100282992, LOC100283131, LOC103627151, LOC103638125, LOC542540, Zm00001d021170, Zm00001d023601

Name of the pathway: Phytic acid biosynthesis (lipid-independent)
Plant Reactome R-ZMA-1119434; GO: obsolete myo-inositol hexakisphosphate biosynthetic process, lipid-independent (GO:0033548)

Part of: Phytic acid biosynthesis